Target: Wdr17
Organism: Rattus norvegicus (translated from human by orthology)
Evidence: text mining, prediction, high-throughput screens or automatic expansion of pathway diagrams; not curated as such by hand
Identifier: A0A8I6A820

Text-mined or predicted regulation:
1. Transcription factors without a cited paper, each regulates transcription of Wdr17: A0A8I5ZMQ8 [JASPAR, PAZAR, DoRothEA confidence C]; E2f4, Tfap2c [PAZAR, DoRothEA confidence D]